Organism: Microcebus murinus. Proteins placed by automatic annotation (unreviewed entries).

Sub-pathway: L-cysteine from L-homocysteine and L-serine
Step 1 of 2: cystathionine beta-synthase (EC 4.2.1.22). Genes: CBS (A0A8B7HCH7)
  L-homocysteine + L-serine = L,L-cystathionine + H2O [RHEA:10112]
Step 2 of 2: cystathionine gamma-lyase (EC 4.4.1.1); homocysteine desulfhydrase (EC 4.4.1.2). Genes: LOC105884239 (A0A8B7I0U9)
  L,L-cystathionine + H2O = 2-oxobutanoate + L-cysteine + NH4(+) [RHEA:14005]
  L-homocysteine + H2O = 2-oxobutanoate + hydrogen sulfide + NH4(+) + H(+) [RHEA:14501]
  L-homoserine = 2-oxobutanoate + NH4(+) [RHEA:24923]
  L-cysteine + H2O = hydrogen sulfide + pyruvate + NH4(+) + H(+) [RHEA:24931]
  L-selenocystathionine + H2O = L-selenocysteine + 2-oxobutanoate + NH4(+) [RHEA:31151]
Step 2 of 2: cystathionine gamma-lyase (EC 4.4.1.1); homocysteine desulfhydrase (EC 4.4.1.2). Genes: LOC105884227 (A0A8C5V507), LOC105884239 (A0A8C5Y7I5)
  L,L-cystathionine + H2O = 2-oxobutanoate + L-cysteine + NH4(+) [RHEA:14005]
  L-homocysteine + H2O = 2-oxobutanoate + hydrogen sulfide + NH4(+) + H(+) [RHEA:14501]
  L-cysteine + H2O = hydrogen sulfide + pyruvate + NH4(+) + H(+) [RHEA:24931]
  L-homoserine = 2-oxobutanoate + NH4(+) [RHEA:24923]
  L-selenocystathionine + H2O = L-selenocysteine + 2-oxobutanoate + NH4(+) [RHEA:31151]
Step 2 of 2: cystathionine gamma-lyase (EC 4.4.1.1); homocysteine desulfhydrase (EC 4.4.1.2). Genes: LOC105884239 (A0A8C5XUF5)
  L,L-cystathionine + H2O = 2-oxobutanoate + L-cysteine + NH4(+) [RHEA:14005]
  L-homoserine = 2-oxobutanoate + NH4(+) [RHEA:24923]
  L-cysteine + H2O = hydrogen sulfide + pyruvate + NH4(+) + H(+) [RHEA:24931]
  L-homocysteine + H2O = 2-oxobutanoate + hydrogen sulfide + NH4(+) + H(+) [RHEA:14501]
  L-selenocystathionine + H2O = L-selenocysteine + 2-oxobutanoate + NH4(+) [RHEA:31151]
Step 2 of 2: cystathionine gamma-lyase (EC 4.4.1.1); homocysteine desulfhydrase (EC 4.4.1.2). Genes: LOC105884239 (A0A8C5YA27)
  L,L-cystathionine + H2O = 2-oxobutanoate + L-cysteine + NH4(+) [RHEA:14005]
  L-cysteine + H2O = hydrogen sulfide + pyruvate + NH4(+) + H(+) [RHEA:24931]
  L-homoserine = 2-oxobutanoate + NH4(+) [RHEA:24923]
  L-homocysteine + H2O = 2-oxobutanoate + hydrogen sulfide + NH4(+) + H(+) [RHEA:14501]
  L-selenocystathionine + H2O = L-selenocysteine + 2-oxobutanoate + NH4(+) [RHEA:31151]

Pathway: L-cysteine biosynthesis (amino-acid biosynthesis) in Microcebus murinus.
